Organism: Bifidobacterium aemilianum. Proteins placed by automatic annotation (unreviewed entries).

Sub-pathway: IMP from hypoxanthine
Step 1 of 1: hypoxanthine phosphoribosyltransferase (EC 2.4.2.8). Genes: hpt (CRD60_07075, A0A366K6S3)
  IMP + diphosphate = hypoxanthine + 5-phospho-alpha-D-ribose 1-diphosphate [RHEA:17973]
  GMP + diphosphate = guanine + 5-phospho-alpha-D-ribose 1-diphosphate [RHEA:25424]

Pathway: IMP biosynthesis via salvage pathway (purine metabolism) in Bifidobacterium aemilianum.
